MapMan bin: Chromatin organisation > nucleosome remodeling > SWR1 chromatin remodeling complex > ATPase component PIE1
Species: Arabidopsis thaliana
Database: MapMan bin assignment (PLAZA 5.0)
Identifier: 12.4.4.1
Parent bin: Chromatin organisation > nucleosome remodeling > SWR1 chromatin remodeling complex

Genes assigned to this bin (1):
- PIE1 (SNF2 domain-containing protein / helicase domain-containing protein)
